Coenzyme A biosynthesis in Acidipila rosea

Class: Cofactor biosynthesis. Proteins placed by automatic annotation (unreviewed entries).

Sub-pathway: CoA from (R)-pantothenate
Step 1 of 5: pantothenate kinase (EC 2.7.1.33). Genes: coaX (C7378_0164, A0A4R1LAI8)
  (R)-pantothenate + ATP = (R)-4'-phosphopantothenate + ADP + H(+) [RHEA:16373]
Step 3 of 5: phosphopantothenoylcysteine decarboxylase (EC 4.1.1.36); phosphopantothenate--cysteine ligase (CTP) (EC 6.3.2.5). Genes: coaBC (C7378_0667, A0A4R1LD95)
  N-[(R)-4-phosphopantothenoyl]-L-cysteine + H(+) = (R)-4'-phosphopantetheine + CO2 [RHEA:16793]
  (R)-4'-phosphopantothenate + L-cysteine + CTP = N-[(R)-4-phosphopantothenoyl]-L-cysteine + CMP + diphosphate + H(+) [RHEA:19397]
Step 4 of 5: pantetheine-phosphate adenylyltransferase (EC 2.7.7.3). Genes: coaD (C7378_0323, A0A4R1LCZ4)
  (R)-4'-phosphopantetheine + ATP + H(+) = 3'-dephospho-CoA + diphosphate [RHEA:19801]
Step 5 of 5: dephospho-CoA kinase (EC 2.7.1.24). Genes: coaE (C7378_2269, A0A4V2PV19)
  3'-dephospho-CoA + ATP = ADP + CoA + H(+) [RHEA:18245]
